Valine, leucine and isoleucine biosynthesis in unclassified Bacteroides (metagenomic species pangenome msp_1493)
Subsystem of Gut microbiome atlas model msp_1493, a genome-scale metabolic model of unclassified Bacteroides (metagenomic species pangenome msp_1493). It holds 13 reactions.
The model file names no subsystems; reactions are grouped by the subsystem or pathway that their identifiers have in BiGG, VMH, KEGG or MetaCyc, so a group may be only a fragment of its pathway.

- NADH + CO2 + 2-Oxobutyrate <-> NAD + D-erythro-3-Methylmalate in the cytosol. rxn00735 (EC 1.1.1.85), no gene assigned.
- H2O + Citraconate <-> D-erythro-3-Methylmalate in the cytosol. rxn02751, no gene assigned.
- H2O + Acetyl-CoA + 3-Methyl-2-oxobutanoate -> CoA + H+ + 2-Isopropylmalate in the cytosol. 3-Carboxy-3-hydroxy-4-methylpentanoate 3-methyl-2-oxobutanoate-lyase (EC 2.3.3.13, 4.1.3.12), no gene assigned.
- 2-Isopropylmalate <-> H2O + 2-Isopropylmaleate in the cytosol. 2-Isopropylmalate hydro-lyase (EC 4.2.1.33), no gene assigned.
- 3-Isopropylmalate <-> H2O + 2-Isopropylmaleate in the cytosol. 3-Isopropylmalate hydro-lyase (EC 4.2.1.33), no gene assigned.
- NAD + 3-Isopropylmalate <-> NADH + H+ + 2-isopropyl-3-oxosuccinate in the cytosol. 3-Isopropylmalate:NAD+ oxidoreductase (EC 1.1.1.85), no gene assigned.
- NADPH + H+ + 2-Oxo-3-hydroxyisovalerate -> NADP + 2,3-Dihydroxy-isovalerate in the cytosol. (R)-2,3-Dihydroxy-3-methylbutanoate:NADP+ oxidoreductase (EC 1.1.1.86), no gene assigned.
- H2O + Pyruvate + Acetyl-CoA -> CoA + H+ + D-Citramalate in the cytosol. rxn05109 (EC 2.3.3.-, 2.3.1.182), no gene assigned.
- D-Citramalate <-> H2O + Citraconate in the cytosol. (R)-2-Methylmalate hydro-lyase (EC 4.2.1.35), no gene assigned.
- Pyruvate + H+ + 2-Oxobutyrate -> CO2 + 2-Aceto-2-hydroxybutanoate in the cytosol. 2-aceto-2-hydroxybutanoate synthase (EC 4.1.3.18), no gene assigned.
- 2-Aceto-2-hydroxybutanoate <-> (R)-3-Hydroxy-3-methyl-2-oxopentanoate in the cytosol. (S)-2-Aceto-2-hydroxybutanoate:NADP+ oxidoreductase (isomerizing) (EC 1.1.1.86, 5.4.99.3), no gene assigned.
- NADPH + H+ + (R)-3-Hydroxy-3-methyl-2-oxopentanoate -> NADP + 2,3-Dihydroxy-3-methylvalerate in the cytosol. (R)-2,3-Dihydroxy-3-methylpentanoate:NADP+ oxidoreductase (EC 1.1.1.86), no gene assigned.
- 2,3-Dihydroxy-3-methylvalerate -> H2O + 3MOP in the cytosol. (R)-2,3-Dihydroxy-3-methylpentanoate hydro-lyase (EC 4.2.1.9), no gene assigned.